Lipoprotein biosynthesis (N-acyl transfer) in Pseudodesulfovibrio cashew

Class: Protein modification. Proteins placed by automatic annotation (unreviewed entries).

Member: apolipoprotein N-acyltransferase (EC 2.3.1.269). Genes: lnt (GM415_13745, A0A6I6JE87)
  N-terminal S-1,2-diacyl-sn-glyceryl-L-cysteinyl-[lipoprotein] + a glycerophospholipid = N-acyl-S-1,2-diacyl-sn-glyceryl-L-cysteinyl-[lipoprotein] + a 2-acyl-sn-glycero-3-phospholipid + H(+) [RHEA:48228]
